Organism: Aspergillus arachidicola. Proteins placed by automatic annotation (unreviewed entries).

Sub-pathway: phenylpyruvate from prephenate
Step 1 of 1: prephenate dehydratase (EC 4.2.1.51). Genes: AARAC_007045 (A0A2G7FXY7)
  prephenate + H(+) = 3-phenylpyruvate + CO2 + H2O [RHEA:21648]

Pathway: L-phenylalanine biosynthesis (amino-acid biosynthesis) in Aspergillus arachidicola.
